Pathway: Peptidoglycan biosynthesis - Streptomyces tirandamycinicus
KEGG pathway stir00550
Organism: Streptomyces tirandamycinicus (Prokaryotes > Bacteria > Actinomycetota > Streptomyces)
Derived from the reference map by orthology, which does not show that the pathway is active here.
Class: Metabolism > Glycan biosynthesis and metabolism

[Reactions]
- UDP-N-acetyl-alpha-D-glucosamine => UDP-N-acetyl-3-(1-carboxyvinyl)-D-glucosamine. Phosphoenolpyruvate + UDP-N-acetyl-alpha-D-glucosamine <=> UDP-N-acetyl-3-(1-carboxyvinyl)-D-glucosamine + Orthophosphate (R00660, EC 2.5.1.7). Catalysed by UDP-N-acetylglucosamine 1-carboxyvinyltransferase: murA (DDW44_09760), DDW44_24220.
- UDP-N-acetyl-3-(1-carboxyvinyl)-D-glucosamine => UDP-N-acetylmuramate. UDP-N-acetylmuramate + NAD+ <=> UDP-N-acetyl-3-(1-carboxyvinyl)-D-glucosamine + NADH + H+ (R03191, EC 1.3.1.98). Catalysed by UDP-N-acetylmuramate dehydrogenase: DDW44_17880.
- UDP-N-acetylmuramate => UDP-N-acetylmuramoyl-L-alanine. ATP + UDP-N-acetylmuramate + L-Alanine <=> ADP + Orthophosphate + UDP-N-acetylmuramoyl-L-alanine (R03193, EC 6.3.2.8). Catalysed by UDP-N-acetylmuramate--alanine ligase: DDW44_24540.
- UDP-N-acetylmuramoyl-L-alanine => UDP-N-acetylmuramoyl-L-alanyl-D-glutamate. ATP + UDP-N-acetylmuramoyl-L-alanine + D-Glutamate <=> ADP + Orthophosphate + UDP-N-acetylmuramoyl-L-alanyl-D-glutamate (R02783, EC 6.3.2.9). Catalysed by UDP-N-acetylmuramoylalanine--D-glutamate ligase: DDW44_03690.
- UDP-N-acetylmuramoyl-L-alanyl-gamma-D-glutamyl-L-lysine + D-Alanyl-D-alanine => UDPMurNAc(oyl-L-Ala-D-gamma-Glu-L-Lys-D-Ala-D-Ala). ATP + UDP-N-acetylmuramoyl-L-alanyl-gamma-D-glutamyl-L-lysine + D-Alanyl-D-alanine <=> ADP + Orthophosphate + UDPMurNAc(oyl-L-Ala-D-gamma-Glu-L-Lys-D-Ala-D-Ala) (R04573, EC 6.3.2.10). Catalysed by UDP-N-acetylmuramoyl-tripeptide--D-alanyl-D-alanine ligase: DDW44_03700.
- UDPMurNAc(oyl-L-Ala-D-gamma-Glu-L-Lys-D-Ala-D-Ala) + di-trans,poly-cis-Undecaprenyl phosphate => MurAc(oyl-L-Ala-D-gamma-Glu-L-Lys-D-Ala-D-Ala)-diphospho-undecaprenol. UDPMurNAc(oyl-L-Ala-D-gamma-Glu-L-Lys-D-Ala-D-Ala) + di-trans,poly-cis-Undecaprenyl phosphate <=> UMP + MurAc(oyl-L-Ala-D-gamma-Glu-L-Lys-D-Ala-D-Ala)-diphospho-undecaprenol (R05629, EC 2.7.8.13). Catalysed by phospho-N-acetylmuramoyl-pentapeptide-transferase: DDW44_03695.
- MurAc(oyl-L-Ala-D-gamma-Glu-L-Lys-D-Ala-D-Ala)-diphospho-undecaprenol => Undecaprenyl-diphospho-N-acetylmuramoyl-(N-acetylglucosamine)-L-alanyl-gamma-D-glutamyl-L-lysyl-D-alanyl-D-alanine. MurAc(oyl-L-Ala-D-gamma-Glu-L-Lys-D-Ala-D-Ala)-diphospho-undecaprenol + UDP-N-acetyl-alpha-D-glucosamine <=> Undecaprenyl-diphospho-N-acetylmuramoyl-(N-acetylglucosamine)-L-alanyl-gamma-D-glutamyl-L-lysyl-D-alanyl-D-alanine + UDP (R05662, EC 2.4.1.227). Catalysed by UDP-N-acetylglucosamine--N-acetylmuramyl-(pentapeptide) pyrophosphoryl-undecaprenol N-acetylglucosamine transferase: murG (DDW44_03680).
- Undecaprenyl-diphospho-N-acetylmuramoyl-(N-acetylglucosamine)-L-alanyl-gamma-D-glutamyl-L-lysyl-D-alanyl-D-alanine => Undecaprenyl-diphospho-N-acetylmuramoyl-(N-acetylglucosamine)-L-alanyl-D-isoglutaminyl-L-lysyl-D-alanyl-D-alanine. ATP + Undecaprenyl-diphospho-N-acetylmuramoyl-(N-acetylglucosamine)-L-alanyl-gamma-D-glutamyl-L-lysyl-D-alanyl-D-alanine + Ammonia <=> ADP + Orthophosphate + Undecaprenyl-diphospho-N-acetylmuramoyl-(N-acetylglucosamine)-L-alanyl-D-isoglutaminyl-L-lysyl-D-alanyl-D-alanine (R05030, EC 6.3.5.13). Catalysed by lipid II isoglutaminyl synthase (glutamine-hydrolysing): DDW44_01690; lipid II isoglutaminyl synthase (glutamine-hydrolysing): DDW44_01685.
- UDP-N-acetylmuramoyl-L-alanyl-D-glutamate => UDP-N-acetylmuramoyl-L-alanyl-gamma-D-glutamyl-meso-2,6-diaminopimelate. ATP + UDP-N-acetylmuramoyl-L-alanyl-D-glutamate + meso-2,6-Diaminoheptanedioate <=> ADP + Orthophosphate + UDP-N-acetylmuramoyl-L-alanyl-gamma-D-glutamyl-meso-2,6-diaminopimelate (R02788, EC 6.3.2.13). Catalysed by UDP-N-acetylmuramoyl-L-alanyl-D-glutamate--2,6-diaminopimelate ligase: DDW44_03705.
- UDP-N-acetylmuramoyl-L-alanyl-gamma-D-glutamyl-meso-2,6-diaminopimelate + D-Alanyl-D-alanine => UDP-N-acetylmuramoyl-L-alanyl-D-glutamyl-6-carboxy-L-lysyl-D-alanyl-D-alanine. ATP + UDP-N-acetylmuramoyl-L-alanyl-gamma-D-glutamyl-meso-2,6-diaminopimelate + D-Alanyl-D-alanine <=> ADP + Orthophosphate + UDP-N-acetylmuramoyl-L-alanyl-D-glutamyl-6-carboxy-L-lysyl-D-alanyl-D-alanine (R04617, EC 6.3.2.10). Catalysed by UDP-N-acetylmuramoyl-tripeptide--D-alanyl-D-alanine ligase: DDW44_03700.
- UDP-N-acetylmuramoyl-L-alanyl-D-glutamyl-6-carboxy-L-lysyl-D-alanyl-D-alanine + di-trans,poly-cis-Undecaprenyl phosphate => Undecaprenyl-diphospho-N-acetylmuramoyl-L-alanyl-D-glutamyl-meso-2,6-diaminopimeloyl-D-alanyl-D-alanine. UDP-N-acetylmuramoyl-L-alanyl-D-glutamyl-6-carboxy-L-lysyl-D-alanyl-D-alanine + di-trans,poly-cis-Undecaprenyl phosphate <=> UMP + Undecaprenyl-diphospho-N-acetylmuramoyl-L-alanyl-D-glutamyl-meso-2,6-diaminopimeloyl-D-alanyl-D-alanine (R05630, EC 2.7.8.13). Catalysed by phospho-N-acetylmuramoyl-pentapeptide-transferase: DDW44_03695.
- Undecaprenyl-diphospho-N-acetylmuramoyl-L-alanyl-D-glutamyl-meso-2,6-diaminopimeloyl-D-alanyl-D-alanine => Undecaprenyl-diphospho-N-acetylmuramoyl-(N-acetylglucosamine)-L-alanyl-D-glutamyl-meso-2,6-diaminopimeloyl-D-alanyl-D-alanine. Undecaprenyl-diphospho-N-acetylmuramoyl-L-alanyl-D-glutamyl-meso-2,6-diaminopimeloyl-D-alanyl-D-alanine + UDP-N-acetyl-alpha-D-glucosamine <=> Undecaprenyl-diphospho-N-acetylmuramoyl-(N-acetylglucosamine)-L-alanyl-D-glutamyl-meso-2,6-diaminopimeloyl-D-alanyl-D-alanine + UDP (R05032, EC 2.4.1.227). Catalysed by UDP-N-acetylglucosamine--N-acetylmuramyl-(pentapeptide) pyrophosphoryl-undecaprenol N-acetylglucosamine transferase: murG.
- UDP-N-acetyl-3-(1-carboxyvinyl)-D-glucosamine => UDP-N-acetylmuramate. UDP-N-acetylmuramate + NADP+ <=> UDP-N-acetyl-3-(1-carboxyvinyl)-D-glucosamine + NADPH + H+ (R03192, EC 1.3.1.98). Catalysed by UDP-N-acetylmuramate dehydrogenase: DDW44_17880.
- D-Alanine <=> D-Alanyl-D-alanine. ATP + 2 D-Alanine <=> ADP + Orthophosphate + D-Alanyl-D-alanine (R01150, EC 6.3.2.4). Catalysed by D-alanine-D-alanine ligase: DDW44_22040.
- trans,trans-Farnesyl diphosphate => di-trans,poly-cis-Undecaprenyl diphosphate. trans,trans-Farnesyl diphosphate + 8 Isopentenyl diphosphate <=> di-trans,poly-cis-Undecaprenyl diphosphate + 8 Diphosphate (R06447, EC 2.5.1.31). Catalysed by undecaprenyl diphosphate synthase: DDW44_07930.
- di-trans,poly-cis-Undecaprenyl diphosphate => di-trans,poly-cis-Undecaprenyl phosphate. di-trans,poly-cis-Undecaprenyl diphosphate + H2O <=> di-trans,poly-cis-Undecaprenyl phosphate + Orthophosphate (R05627, EC 3.6.1.27). Catalysed by undecaprenyl-diphosphatase: DDW44_10720; undecaprenyl-diphosphatase: DDW44_06650.

[Other genes on the map]
- DDW44_19595: penicillin-binding protein [K05366; EC 2.4.99.28, 3.4.16.4]
- ftsW (DDW44_03685): putative lipid II flippase FtsW [K03588; EC 2.4.99.28]
- DDW44_15305: cell division protein FtsW [K03588; EC 2.4.99.28]
- DDW44_20795: cell division protein FtsW [K03588; EC 2.4.99.28]
- DDW44_08335: rod shape-determining protein RodA [K05837; EC 2.4.99.28]
- mrdA (DDW44_08340): penicillin-binding protein 2 [K05515; EC 3.4.16.4]
- DDW44_03710: cell division protein [K03587; EC 3.4.16.4]
- DDW44_02745: penicillin-binding protein [K05364]
- DDW44_15300: penicillin-binding protein [K05364]
- DDW44_20790: penicillin-binding protein [K05364]
- DDW44_23135: penicillin-binding protein [K05364]
- DDW44_12865: hypothetical protein [K07258; EC 3.4.16.4]
- DDW44_15520: D-alanyl-D-alanine carboxypeptidase [K07258; EC 3.4.16.4]
- DDW44_18670: D-alanyl-D-alanine carboxypeptidase [K07258; EC 3.4.16.4]
- DDW44_23085: penicillin-binding protein [K07258; EC 3.4.16.4]
- dacB (DDW44_16750): D-alanyl-D-alanine carboxypeptidase/D-alanyl-D-alanine-endopeptidase [K07259; EC 3.4.16.4, 3.4.21.-]
- dacB (DDW44_16950): D-alanyl-D-alanine carboxypeptidase/D-alanyl-D-alanine-endopeptidase [K07259; EC 3.4.16.4, 3.4.21.-]
